D-glucarate degradation in Agromyces agglutinans

Class: Carbohydrate acid metabolism. Proteins placed by automatic annotation (unreviewed entries).

Sub-pathway: 2,5-dioxopentanoate from D-glucarate
Step 2 of 2: 5-dehydro-4-deoxyglucarate dehydratase (EC 4.2.1.41). Genes: GE115_15160 (A0A6I2F8L5)
  5-dehydro-4-deoxy-D-glucarate + H(+) = 2,5-dioxopentanoate + CO2 + H2O [RHEA:24608]
